A KEGG organism pathway
Organism: Defluviicoccus vanus (Prokaryotes > Bacteria > Alphaproteobacteria > Defluviicoccus)
Genes are placed on KEGG's reference pathway by orthology. The organism may not use every step.

## Reactions
UDP-alpha-D-galactose <=> UDP-glucose. UDP-glucose <=> UDP-alpha-D-galactose (R00291, EC 5.1.3.2). Catalysed by UDP-glucose 4-epimerase: galE (HQ394_13340), galE (HQ394_15240).
D-Tagatose 6-phosphate <=> D-Tagatose 1,6-bisphosphate. D-Tagatose 6-phosphate + ATP <=> D-Tagatose 1,6-bisphosphate + ADP (R03236, EC 2.7.1.11). Catalysed by 6-phosphofructokinase 2: HQ394_04340; ATP-dependent phosphofructokinase / diphosphate-dependent phosphofructokinase: HQ394_11345, HQ394_17210.
D-Tagatose 6-phosphate <=> D-Tagatose 1,6-bisphosphate. CTP + D-Tagatose 6-phosphate <=> CDP + D-Tagatose 1,6-bisphosphate (R03237, EC 2.7.1.11). Catalysed by 6-phosphofructokinase 2: HQ394_04340.
D-Tagatose 6-phosphate <=> D-Tagatose 1,6-bisphosphate. UTP + D-Tagatose 6-phosphate <=> UDP + D-Tagatose 1,6-bisphosphate (R03238, EC 2.7.1.11). Catalysed by 6-phosphofructokinase 2: HQ394_04340.
D-Tagatose 6-phosphate <=> D-Tagatose 1,6-bisphosphate. ITP + D-Tagatose 6-phosphate <=> IDP + D-Tagatose 1,6-bisphosphate (R03239, EC 2.7.1.11). Catalysed by 6-phosphofructokinase 2: HQ394_04340.
alpha-D-Glucose <=> alpha-D-Glucose 6-phosphate. ATP + alpha-D-Glucose <=> ADP + alpha-D-Glucose 6-phosphate (R01786, EC 2.7.1.2). Catalysed by glucokinase: HQ394_07575.
Sucrose => D-Glucose + D-Fructose. Sucrose + H2O <=> D-Fructose + D-Glucose (R00801, EC 3.2.1.20). Catalysed by alpha-glucosidase: HQ394_02605, HQ394_18695.
D-Glucose 1-phosphate <=> UDP-glucose. UTP + D-Glucose 1-phosphate <=> Diphosphate + UDP-glucose (R00289, EC 2.7.7.9). Catalysed by UTP--glucose-1-phosphate uridylyltransferase: galU (HQ394_01095).
D-Glucose 1-phosphate <=> alpha-D-Glucose 6-phosphate (R00959, EC 5.4.2.2). Catalysed by phosphoglucomutase: HQ394_01115.

Name of this pathway: Galactose metabolism - Defluviicoccus vanus
KEGG pathway dvn00052
Class: Metabolism > Carbohydrate metabolism
